Riboflavin metabolism - Proteus vulgaris
KEGG pathway pvg00740
Organism: Proteus vulgaris (Prokaryotes > Bacteria > Enterobacteria > Proteus)
Projected from a reference pathway through KEGG orthologs, so not all of it need apply to this organism.
Class: Metabolism > Metabolism of cofactors and vitamins

Riboflavin biosynthesis, plants and bacteria, GTP => riboflavin/FMN/FAD (module M00125, complete in this genome)
1) GTP => 2,5-Diamino-6-(5-phospho-D-ribosylamino)pyrimidin-4(3H)-one. GTP + 4 H2O <=> Formate + 2,5-Diamino-6-(5-phospho-D-ribosylamino)pyrimidin-4(3H)-one + 2 Orthophosphate (R00425, EC 3.5.4.25). Catalysed by GTP cyclohydrolase II: ribA (CRN77_13325).
2) 2,5-Diamino-6-(5-phospho-D-ribosylamino)pyrimidin-4(3H)-one => 5-Amino-6-(5'-phosphoribosylamino)uracil. 2,5-Diamino-6-(5-phospho-D-ribosylamino)pyrimidin-4(3H)-one + H2O <=> 5-Amino-6-(5'-phosphoribosylamino)uracil + Ammonia (R03459, EC 3.5.4.26). Catalysed by diaminohydroxyphosphoribosylaminopyrimidine deaminase / 5-amino-6-(5-phosphoribosylamino)uracil reductase: ribD (CRN77_00820).
3) 5-Amino-6-(5'-phosphoribosylamino)uracil => 5-Amino-6-(5'-phospho-D-ribitylamino)uracil. 5-Amino-6-(5'-phospho-D-ribitylamino)uracil + NADP+ <=> 5-Amino-6-(5'-phosphoribosylamino)uracil + NADPH + H+ (R03458, EC 1.1.1.193). Catalysed by diaminohydroxyphosphoribosylaminopyrimidine deaminase / 5-amino-6-(5-phosphoribosylamino)uracil reductase: ribD.
4) 5-Amino-6-(5'-phospho-D-ribitylamino)uracil => 5-Amino-6-(1-D-ribitylamino)uracil. 5-Amino-6-(5'-phospho-D-ribitylamino)uracil + H2O <=> 5-Amino-6-(1-D-ribitylamino)uracil + Orthophosphate (R07280, EC 3.1.3.104). Catalysed by FMN hydrolase / 5-amino-6-(5-phospho-D-ribitylamino)uracil phosphatase: CRN77_02935.
5) New starting compound: D-Ribulose 5-phosphate => L-3,4-Dihydroxybutan-2-one 4-phosphate. D-Ribulose 5-phosphate <=> L-3,4-Dihydroxybutan-2-one 4-phosphate + Formate (R07281, EC 4.1.99.12). Catalysed by 3,4-dihydroxy 2-butanone 4-phosphate synthase: ribB (CRN77_07245).
6) 5-Amino-6-(1-D-ribitylamino)uracil + L-3,4-Dihydroxybutan-2-one 4-phosphate => 6,7-Dimethyl-8-(D-ribityl)lumazine. 5-Amino-6-(1-D-ribitylamino)uracil + L-3,4-Dihydroxybutan-2-one 4-phosphate <=> 6,7-Dimethyl-8-(D-ribityl)lumazine + 2 H2O + Orthophosphate (R04457, EC 2.5.1.78). Catalysed by 6,7-dimethyl-8-ribityllumazine synthase: CRN77_00815.
7) 6,7-Dimethyl-8-(D-ribityl)lumazine => Riboflavin. 2 6,7-Dimethyl-8-(D-ribityl)lumazine <=> Riboflavin + 5-Amino-6-(1-D-ribitylamino)uracil (R00066, EC 2.5.1.9). Catalysed by riboflavin synthase: CRN77_13740.
8) Riboflavin => FMN. ATP + Riboflavin <=> ADP + FMN (R00549, EC 2.7.1.26). Catalysed by riboflavin kinase / FMN adenylyltransferase: CRN77_01090.
9) FMN => FAD. ATP + FMN <=> Diphosphate + FAD (R00161, EC 2.7.7.2). Catalysed by riboflavin kinase / FMN adenylyltransferase: CRN77_01090.

Further reactions
* FMN => Riboflavin. FMN + H2O <=> Riboflavin + Orthophosphate (R00548, EC 3.1.3.102, 3.1.3.2). Catalysed by acid phosphatase (class B): aphA (CRN77_16200); FMN hydrolase / 5-amino-6-(5-phospho-D-ribitylamino)uracil phosphatase: CRN77_02935.
* Riboflavin => Reduced riboflavin. Reduced riboflavin + NADP+ <=> Riboflavin + NADPH + H+ (R05707, EC 1.5.1.41). Catalysed by NAD(P)H-flavin reductase: CRN77_02070.
* FMN => Reduced FMN. Reduced FMN + NAD+ <=> FMN + NADH + H+ (R05705, EC 1.5.1.36, 1.5.1.41). Catalysed by flavin reductase (NADH): hpaC (CRN77_18180); NAD(P)H-flavin reductase: CRN77_02070.
* Dimethylallyl phosphate + Reduced FMN => Prenylated FMNH2. Dimethylallyl phosphate + Reduced FMN <=> Prenylated FMNH2 + Orthophosphate (R11225, EC 2.5.1.129). Catalysed by flavin prenyltransferase: CRN77_09990.
* Riboflavin => Reduced riboflavin. Reduced riboflavin + NAD+ <=> Riboflavin + NADH + H+ (R09750, EC 1.5.1.36, 1.5.1.41). Catalysed by flavin reductase (NADH): hpaC; NAD(P)H-flavin reductase: CRN77_02070.
* FAD => FADH2. FADH2 + NAD+ <=> FAD + NADH + H+ (R09748, EC 1.5.1.36). Catalysed by flavin reductase (NADH): hpaC.
* Dimethylallyl diphosphate => Dimethylallyl phosphate. Dimethylallyl diphosphate + H2O <=> Dimethylallyl phosphate + Orthophosphate (R12896, EC 3.6.1.-). Catalysed by ADP-ribose diphosphatase: CRN77_07270; phosphatase NudJ: CRN77_14740.

Compounds on the reference map, across all species
FAD; GTP; FMN; D-Ribulose 5-phosphate; Dimethylallyl diphosphate; Riboflavin; Ribitol; Reduced riboflavin; 5-Amino-6-(5'-phosphoribosylamino)uracil; 2,5-Diamino-6-(5-phospho-D-ribosylamino)pyrimidin-4(3H)-one; FADH2; Prenol; Lumichrome; Reduced FMN; Dimethylbenzimidazole; 6,7-Dimethyl-8-(D-ribityl)lumazine; 5-Amino-6-(5'-phospho-D-ribitylamino)uracil; 5-Amino-6-(1-D-ribitylamino)uracil; 7-Hydroxy-6-methyl-8-ribityllumazine; L-3,4-Dihydroxybutan-2-one 4-phosphate; 2-Amino-5-formylamino-6-(5-phospho-D-ribosylamino)pyrimidin-4(3H)-one; 2,5-Diamino-6-(5-phospho-D-ribitylamino)pyrimidin-4(3H)-one; Dimethylallyl phosphate; Prenylated FMNH2

Modules complete in this genome
* Riboflavin biosynthesis, plants and bacteria, GTP => riboflavin/FMN/FAD (M00125)

Related pathways
* Pentose phosphate pathway; Pentose and glucuronate interconversions; Purine metabolism; Porphyrin metabolism; Terpenoid backbone biosynthesis
